Polypeptide chain elongation in Cryobacterium psychrophilum

Class: Protein biosynthesis. Proteins placed by automatic annotation (unreviewed entries).

Other members. Genes: efp (E3T53_04650, A0A4Y8KQQ2)
